MapMan bin: Carbohydrate metabolism > nucleotide sugar biosynthesis > UDP-D-glucuronic acid biosynthesis > UDP-D-glucose 6-dehydrogenase
Species: Zostera marina
Database: MapMan bin assignment (PLAZA 5.0)
Identifier: 3.13.3.1
Parent bin: Carbohydrate metabolism > nucleotide sugar biosynthesis > UDP-D-glucuronic acid biosynthesis

Genes assigned to this bin (2):
- Zosma06g10040
- Zosma01g01970
